Organism: Actinokineospora iranica. Proteins placed by automatic annotation (unreviewed entries).

Sub-pathway: phosphatidylethanolamine from CDP-diacylglycerol
Step 2 of 2: phosphatidylserine decarboxylase (EC 4.1.1.65). Genes: psd (SAMN05216174_10968, A0A1G6TBF6)
  a 1,2-diacyl-sn-glycero-3-phospho-L-serine + H(+) = a 1,2-diacyl-sn-glycero-3-phosphoethanolamine + CO2 [RHEA:20828]

Pathway: phosphatidylethanolamine biosynthesis (phospholipid metabolism) in Actinokineospora iranica.
